A KEGG organism pathway
Organism: Paracoccus yeei (Prokaryotes > Bacteria > Alphaproteobacteria > Paracoccus)
Genes are placed on KEGG's reference pathway by orthology. The organism may not use every step.

[Interactions and regulation (reference wiring, genes placed by orthology)]
  A6J80_03660 [iscS] activates A6J80_12480 [TST].
  A6J80_03660 [iscS] activates A6J80_11760 [tusA].
  moaD binds A6J80_15040 [moeB]/A6J80_09940 [moeZR].
  moaD activates A6J80_11995 [MOCS2B].
  A6J80_03660 [iscS] activates A6J80_15040 [moeB]/A6J80_09940 [moeZR].

[Genes]
  A6J80_03660: cysteine desulfurase [K04487; EC 2.8.1.7]
  A6J80_12480: 3-mercaptopyruvate sulfurtransferase [K01011; EC 2.8.1.1, 2.8.1.2]
  A6J80_11760: sulfurtransferase TusA family protein [K04085; EC 2.8.1.-]
  A6J80_17915: tRNA 2-thiouridine(34) synthase MnmA [K00566; EC 2.8.1.13]
  A6J80_11995: molybdenum cofactor biosynthesis protein MoaE [K03635; EC 2.8.1.12]
  A6J80_15425: GTP 3',8-cyclase MoaA [K03639; EC 4.1.99.22]
  moaD (A6J80_12000): molybdopterin converting factor subunit 1 [K03636]
  A6J80_15040: HesA/MoeB/ThiF family protein [K21029; EC 2.7.7.80]
  A6J80_09940: thiamine biosynthesis protein ThiF [K21147; EC 2.7.7.80, 2.7.7.-, 2.8.1.11, 2.8.1.-]
  moaC (A6J80_15170): cyclic pyranopterin monophosphate synthase MoaC [K03637; EC 4.6.1.17]
  A6J80_06535: molybdopterin adenylyltransferase [K03831; EC 2.7.7.75]
  thiS (A6J80_09955): thiamine biosynthesis protein ThiS [K03154]

Name of this pathway: Sulfur relay system - Paracoccus yeei
KEGG pathway pye04122
Class: Genetic Information Processing > Folding, sorting and degradation
